DTTP biosynthesis in Janibacter cremeus

Class: Pyrimidine metabolism. Proteins placed by automatic annotation (unreviewed entries).

Member: thymidylate synthase (EC 2.1.1.45). Genes: thyA (BJY20_002730, A0A852VTR0)
  dUMP + (6R)-5,10-methylene-5,6,7,8-tetrahydrofolate = 7,8-dihydrofolate + dTMP [RHEA:12104]
